Organism: Chenopodium quinoa
Source: MapMan bin assignment (MapMan store resource 546)

Genes assigned to this bin (4):
aur62002260-ra aur62024745-ra aur62011904-ra aur62015477-ra

MapMan bin: Vesicle trafficking > multi-pathway trafficking regulation > target membrane fusion > SNARE membrane fusion complexes > Qc-type SNARE components > Bs14-group component
Identifier: 22.5.3.1.4.4
Parent bin: Vesicle trafficking > multi-pathway trafficking regulation > target membrane fusion > SNARE membrane fusion complexes > Qc-type SNARE components
